# Fructose and mannose metabolism - Halorubrum salinarum
KEGG pathway hsai00051
Organism: Halorubrum salinarum (Prokaryotes > Archaea > Methanobacteriota > Halorubrum)
Genes are placed on KEGG's reference pathway by orthology. The organism may not use every step.
Class: Metabolism > Carbohydrate metabolism

Reactions:
D-Mannose 6-phosphate <=> D-Mannose 1-phosphate (R01818, EC 5.4.2.8). Catalysed by phosphomannomutase / phosphoglucomutase: glmM (HPS36_09000).
D-Fructose => D-Fructose 6-phosphate. ATP + D-Fructose <=> ADP + D-Fructose 6-phosphate (R00760, EC 2.7.1.4). Catalysed by fructokinase: HPS36_09275.
D-Fructose 1,6-bisphosphate => D-Fructose 6-phosphate. D-Fructose 1,6-bisphosphate + H2O <=> D-Fructose 6-phosphate + Orthophosphate (R00762, EC 3.1.3.11). Catalysed by fructose-1,6-bisphosphatase I: HPS36_08230.
D-Fructose 1,6-bisphosphate <=> D-Glyceraldehyde 3-phosphate. D-Fructose 1,6-bisphosphate <=> Glycerone phosphate + D-Glyceraldehyde 3-phosphate (R01068, EC 4.1.2.13). Catalysed by fructose-bisphosphate aldolase, class I: HPS36_08225; fructose-bisphosphate aldolase / 2-amino-3,7-dideoxy-D-threo-hept-6-ulosonate synthase: HPS36_14190.
D-Glyceraldehyde 3-phosphate <=> Glycerone phosphate (R01015, EC 5.3.1.1). Catalysed by triosephosphate isomerase (TIM): tpiA (HPS36_02715).
D-Fructose 1-phosphate <=> Glycerone phosphate + D-Glyceraldehyde (R02568, EC 4.1.2.13). Catalysed by fructose-bisphosphate aldolase, class I: HPS36_08225; fructose-bisphosphate aldolase / 2-amino-3,7-dideoxy-D-threo-hept-6-ulosonate synthase: HPS36_14190.
